Glutathione metabolism in Nocardia panacis

Class: Sulfur metabolism. Proteins placed by automatic annotation (unreviewed entries).

Member: gamma-glutamyltransferase (EC 2.3.2.2); glutathione gamma-glutamate hydrolase (EC 3.4.19.13). Genes: ggt (D5S18_33390, A0A3A4JIS8)
  an N-terminal (5-L-glutamyl)-[peptide] + an alpha-amino acid = 5-L-glutamyl amino acid + an N-terminal L-alpha-aminoacyl-[peptide] [RHEA:23904]
  an S-substituted glutathione + H2O = an S-substituted L-cysteinylglycine + L-glutamate [RHEA:59468]
  glutathione + H2O = L-cysteinylglycine + L-glutamate [RHEA:28807]
Member: glutathione gamma-glutamate hydrolase (EC 3.4.19.13); gamma-glutamyltransferase (EC 2.3.2.2). Genes: ggt (D5S18_00955, A0A3A4KU76)
  glutathione + H2O = L-cysteinylglycine + L-glutamate [RHEA:28807]
  an N-terminal (5-L-glutamyl)-[peptide] + an alpha-amino acid = 5-L-glutamyl amino acid + an N-terminal L-alpha-aminoacyl-[peptide] [RHEA:23904]
  an S-substituted glutathione + H2O = an S-substituted L-cysteinylglycine + L-glutamate [RHEA:59468]
